L-homocysteine biosynthesis in Sulfitobacter sabulilitoris

Class: Amino-acid biosynthesis. Proteins placed by automatic annotation (unreviewed entries).

Sub-pathway: L-homocysteine from S-adenosyl-L-homocysteine
Step 1 of 1: adenosylhomocysteinase (EC 3.13.2.1). Genes: ahcY (FDT80_09870, A0A5S3PEX3)
  S-adenosyl-L-homocysteine + H2O = L-homocysteine + adenosine [RHEA:21708]
